Pathway: Protein export - Wohlfahrtiimonas chitiniclastica
KEGG pathway wcn03060
Organism: Wohlfahrtiimonas chitiniclastica (Prokaryotes > Bacteria > other Gammaproteobacteria > Wohlfahrtiimonas)
Genes are placed on KEGG's reference pathway by orthology. The organism may not use every step.
Class: Genetic Information Processing > Folding, sorting and degradation

Genes
* secY (PE074_03975): preprotein translocase subunit SecY [K03076]
* secE (PE074_01740): preprotein translocase subunit SecE [K03073]
* secG (PE074_00595): preprotein translocase subunit SecG [K03075]
* PE074_08480: protein translocase subunit SecDF [K03072]
* yajC (PE074_08475): preprotein translocase subunit YajC [K03210]
* yidC (PE074_09800): membrane protein insertase YidC [K03217]
* secA (PE074_04655): preprotein translocase subunit SecA [K03070; EC 7.4.2.8]
* secB (PE074_02190): protein-export chaperone SecB [K03071]
* ffh (PE074_02575): signal recognition particle protein [K03106; EC 3.6.5.4]
* ftsY (PE074_00250): signal recognition particle-docking protein FtsY [K03110]
* tatA (PE074_08175): Sec-independent protein translocase subunit TatA [K03116]
* tatC (PE074_02585): twin-arginine translocase subunit TatC [K03118]
* lepB (PE074_07490): signal peptidase I [K03100; EC 3.4.21.89]
* lspA (PE074_04020): signal peptidase II [K03101; EC 3.4.23.36]
